Aromatic amino acid biosynthesis in Paludicola MB14-C6

Genome GCF_030908625.1 (Clostridia); 11 of 23 orthologous groups present.

- AroGA, 3-deoxy-D-arabino-heptulosonate 7-phosphate (DAHP) synthase (COG2876; EC 2.5.1.54): RBG61_RS10220 (WP_307943180.1, 338 aa), RBG61_RS11070 (WP_307943437.1, 338 aa)
  D-erythrose 4-phosphate + phosphoenolpyruvate + H2O = 7-phospho-2-dehydro-3-deoxy-D-arabino-heptonate + phosphate
- AroB, 3-dehydroquinate synthetase (COG0337; EC 4.2.3.4): RBG61_RS11045 (WP_307943429.1, 331 aa), RBG61_RS13675 (WP_307944416.1, 351 aa)
  7-phospho-2-dehydro-3-deoxy-D-arabino-heptonate = 3-dehydroquinate + phosphate
- AroQ, 3-dehydroquinate dehydratase (COG0757; EC 4.2.1.10): RBG61_RS03110 (WP_307945651.1, 144 aa), RBG61_RS11065 (WP_307943435.1, 144 aa)
  3-dehydroquinate = 3-dehydroshikimate + H2O
- AroE, Shikimate 5-dehydrogenase (COG0169; EC 1.1.1.25): RBG61_RS11060 (WP_307943434.1, 416 aa)
  shikimate + NADP(+) = 3-dehydroshikimate + NADPH + H(+)
- AroK, Shikimate kinase (COG0703; EC 2.7.1.71): RBG61_RS07595 (WP_307942337.1, 175 aa), RBG61_RS11060 (WP_307943434.1, 416 aa)
  shikimate + ATP = 3-phosphoshikimate + ADP + H(+)
- AroA, 5-enolpyruvylshikimate-3-phosphate synthase (COG0128; EC 2.5.1.19): RBG61_RS11075 (WP_307943439.1, 422 aa)
  3-phosphoshikimate + phosphoenolpyruvate = 5-O-(1-carboxyvinyl)-3-phosphoshikimate + phosphate
- AroC, Chorismate synthase (COG0082; EC 4.2.3.5): RBG61_RS11055 (WP_307943433.1, 366 aa)
  5-O-(1-carboxyvinyl)-3-phosphoshikimate = chorismate + phosphate
- PheA, Chorismate mutase (COG1605; EC 5.4.99.5): RBG61_RS11040 (WP_307943428.1, 355 aa)
  chorismate = prephenate
- PheA2, Prephenate dehydratase (COG0077; EC 4.2.1.51): RBG61_RS11040 (WP_307943428.1, 355 aa)
  prephenate + H(+) = 3-phenylpyruvate + CO2 + H2O
- TyrA, Prephenate dehydrogenase (COG0287; EC 1.3.1.12): RBG61_RS11080 (WP_307943441.1, 282 aa)
  prephenate + NAD(+) = 3-(4-hydroxyphenyl)pyruvate + CO2 + NADH
- TrpB, Tryptophan synthase beta chain (COG0133; EC 4.2.1.20): RBG61_RS06810 (WP_307947067.1, 401 aa)
  (1S,2R)-1-C-(indol-3-yl)glycerol 3-phosphate + L-serine = D-glyceraldehyde 3-phosphate + L-tryptophan + H2O
Not found in this genome: AroG1 (COG0722), AroG2 (COG3200), AroD (COG0710), AroK2 (COG1685), AroH (COG4401), TrpE (COG0147), PabA (COG0512), TrpD (COG0547), TrpF (COG0135), TrpC (COG0134), TrpA (COG0159), TrpB2 (COG1350)
